Organism: Neophocaena asiaeorientalis asiaeorientalis. Proteins placed by automatic annotation (unreviewed entries).

Sub-pathway: D-ribose 5-phosphate from beta-D-ribopyranose
Step 2 of 2: ribokinase (EC 2.7.1.15). Genes: RBKS (A0A341CZZ0)
  D-ribose + ATP = D-ribose 5-phosphate + ADP + H(+) [RHEA:13697]

Pathway: D-ribose degradation (carbohydrate metabolism) in Neophocaena asiaeorientalis asiaeorientalis.
